Organism: Protomyces lactucae-debilis. Proteins placed by automatic annotation (unreviewed entries).

Sub-pathway: allantoate from (S)-allantoin
Step 1 of 1: allantoinase (EC 3.5.2.5). Genes: BCR37DRAFT_381680 (A0A1Y2F6I0)
  (S)-allantoin + H2O = allantoate + H(+) [RHEA:17029]

Pathway: (S)-allantoin degradation (nitrogen metabolism) in Protomyces lactucae-debilis.
